adenosine ribonucleotides de novo biosynthesis

Organism: Oryza barthii
Source: ObarthiiCyc enzyme list, placed on PMN pathways by enzyme name (computationally predicted pathway/genome database)

Steps:
1. L-aspartate + IMP + GTP => adenylosuccinate + phosphate + GDP + 2 H+ (EC 6.3.4.4; ADENYLOSUCCINATE-SYNTHASE-RXN)
   enzyme: adenylosuccinate synthetase, encoded by OBART03G05560, OBART03G30770
2. adenylosuccinate => AMP + fumarate (EC 4.3.2.2; AMPSYN-RXN)
   enzyme: adenylosuccinate lyase, encoded by OBART03G15000
3. ATP + AMP <=> 2 ADP (EC 2.7.4.3; ADENYL-KIN-RXN)
   enzyme: adenylate kinase, encoded by OBART08G01290, OBART11G10980, OBART03G02420, OBART08G09230, OBART04G29100, OBART12G06910, OBART07G11430, OBART08G00670

Genes (10): PURA, OBART03G15000, OBART08G01290, OBART11G10980, OBART03G02420, OBART08G09230, OBART04G29100, OBART12G06910, OBART07G11430, OBART08G00670

Identifier: PWY-7219
Pathway class: Purine Riboucleotide De Novo Biosynthesis
Part of: superpathway of purine nucleotides de novo biosynthesis I; superpathway of adenosine nucleotides de novo biosynthesis I
Linked pathways: IMP -> Inosine-5'-phosphate Biosynthesis; L-aspartate -> L-aspartate biosynthesis; ADP -> ATP biosynthesis -> adenosine deoxyribonucleotides de novo biosynthesis I
Evidence in the reference record: experimental

Summary (from the reference record of this pathway):
The first purine nucleotide that is synthesized de novo is IMP (IMP). IMP is converted to adenylo-succinate by the enzyme adenylosuccinate synthetase, and the later is converted to the first adenosine nucleotide, AMP (AMP), by the action of adenylosuccinate lyase. AMP is phosphorylated to ADP and subsequently to ATP. The first reaction is catalyzed by adenylate kinase. Reactions that convert ADP to ATP are numerous and found in multiple pathways, including fueling pathways such as anaerobic respiration, TCA-cycle based aerobic respiration, fermentation, and glycolysis. However, a major source for this conversion is the ATP synthase complex, which is membrane bound and utilizes the proton gradient across membranes to phosphorylate ADP. This is the reaction depicted in this pathway. ADP can also be converted to the deoxy form. In bacterial systems genetic studies indicate that the majority of de novo purine biosynthetic genes are unlinked but may act as a single unit of regulation controlled by the `purR' repressor protein [PMID 2404765].
